1,4-dihydroxy-2-naphthoate biosynthesis in Corynebacterium occultum

Class: Quinol/quinone metabolism. Proteins placed by automatic annotation (unreviewed entries).

Sub-pathway: 1,4-dihydroxy-2-naphthoate from chorismate
Step 2 of 7: 2-succinyl-5-enolpyruvyl-6-hydroxy-3-cyclohexene-1-carboxylic-acid synthase (EC 2.2.1.9). Genes: menD (COCCU_02140, A0A6B8W329)
  isochorismate + 2-oxoglutarate + H(+) = 5-enolpyruvoyl-6-hydroxy-2-succinyl-cyclohex-3-ene-1-carboxylate + CO2 [RHEA:25593]
Step 4 of 7: o-succinylbenzoate synthase (EC 4.2.1.113). Genes: ykfB (COCCU_02135, A0A6B8W660)
  (1R,6R)-6-hydroxy-2-succinyl-cyclohexa-2,4-diene-1-carboxylate = 2-succinylbenzoate + H2O [RHEA:10196]
Step 6 of 7: 1,4-dihydroxy-2-naphthoyl-CoA synthase (EC 4.1.3.36). Genes: menB (COCCU_02120, A0A6B8VQI1)
  2-succinylbenzoyl-CoA + H(+) = 1,4-dihydroxy-2-naphthoyl-CoA + H2O [RHEA:26562]
